Organism: Triticum aestivum
Source: PlantRegMap (part 1 of 2)

Genes with the motif in their promoter (1568):
EPlTAEG00000000488, EPlTAEG00000000636, EPlTAEG00000000682, EPlTAEG00000000734, EPlTAEG00000000748, EPlTAEG00000000975, EPlTAEG00000000983, EPlTAEG00000001021, EPlTAEG00000001214, EPlTAEG00000001242, EPlTAEG00000001254, EPlTAEG00000001306, EPlTAEG00000001472, EPlTAEG00000001536, EPlTAEG00000001574, EPlTAEG00000001669, EPlTAEG00000001883, EPlTAEG00000001896, EPlTAEG00000001935, EPlTAEG00000002057, EPlTAEG00000002159, EPlTAEG00000002183, EPlTAEG00000002226, EPlTAEG00000002523, EPlTAEG00000002739,
EPlTAEG00000002928, EPlTAEG00000003166, EPlTAEG00000003241, EPlTAEG00000003475, EPlTAEG00000003523, EPlTAEG00000003524, EPlTAEG00000003590, EPlTAEG00000003754, EPlTAEG00000003931, EPlTAEG00000003962, EPlTAEG00000004115, EPlTAEG00000004117, EPlTAEG00000004170, EPlTAEG00000004183, EPlTAEG00000004401, EPlTAEG00000004527, EPlTAEG00000004558, EPlTAEG00000004632, EPlTAEG00000004793, EPlTAEG00000004955, EPlTAEG00000005319, EPlTAEG00000005396, EPlTAEG00000005719, EPlTAEG00000005824, EPlTAEG00000005950,
EPlTAEG00000006026, EPlTAEG00000006324, EPlTAEG00000006348, EPlTAEG00000006414, EPlTAEG00000006421, EPlTAEG00000006426, EPlTAEG00000006601, EPlTAEG00000006669, EPlTAEG00000006707, EPlTAEG00000007076, EPlTAEG00000007092, EPlTAEG00000007128, EPlTAEG00000007296, EPlTAEG00000007519, EPlTAEG00000007568, EPlTAEG00000007654, EPlTAEG00000007709, EPlTAEG00000007754, EPlTAEG00000007852, EPlTAEG00000008025, EPlTAEG00000008047, EPlTAEG00000008340, EPlTAEG00000008657, EPlTAEG00000008734, EPlTAEG00000008766,
EPlTAEG00000008820, EPlTAEG00000009176, EPlTAEG00000009228, EPlTAEG00000009472, EPlTAEG00000009476, EPlTAEG00000009500, EPlTAEG00000009601, EPlTAEG00000009675, EPlTAEG00000009678, TRAES3BF000200040CFD_g, TRAES3BF001100050CFD_g, TRAES3BF002600070CFD_g, TRAES3BF003100020CFD_g, TRAES3BF003900010CFD_g, TRAES3BF005100050CFD_g, TRAES3BF005500020CFD_g, TRAES3BF005900030CFD_g, TRAES3BF009500100CFD_g, TRAES3BF010400480CFD_g, TRAES3BF010800090CFD_g, TRAES3BF012500020CFD_g, TRAES3BF012600010CFD_g, TRAES3BF013700050CFD_g, TRAES3BF014700070CFD_g, TRAES3BF016700030CFD_g,
TRAES3BF016700040CFD_g, TRAES3BF016900060CFD_g, TRAES3BF016900070CFD_g, TRAES3BF018800060CFD_g, TRAES3BF023000070CFD_g, TRAES3BF023800020CFD_g, TRAES3BF024700070CFD_g, TRAES3BF026000030CFD_g, TRAES3BF026400060CFD_g, TRAES3BF026400070CFD_g, TRAES3BF027700140CFD_g, TRAES3BF027700150CFD_g, TRAES3BF028700050CFD_g, TRAES3BF028700120CFD_g, TRAES3BF030100060CFD_g, TRAES3BF030100130CFD_g, TRAES3BF032600020CFD_g, TRAES3BF033800090CFD_g, TRAES3BF034700050CFD_g, TRAES3BF035300150CFD_g, TRAES3BF035500020CFD_g, TRAES3BF035600030CFD_g, TRAES3BF035800030CFD_g, TRAES3BF035900090CFD_g, TRAES3BF035900100CFD_g,
TRAES3BF035900110CFD_g, TRAES3BF036000120CFD_g, TRAES3BF036000180CFD_g, TRAES3BF038300100CFD_g, TRAES3BF038300150CFD_g, TRAES3BF038400040CFD_g, TRAES3BF039400070CFD_g, TRAES3BF040600090CFD_g, TRAES3BF042100030CFD_g, TRAES3BF045500240CFD_g, TRAES3BF046300060CFD_g, TRAES3BF048200040CFD_g, TRAES3BF048700050CFD_g, TRAES3BF049800130CFD_g, TRAES3BF050700010CFD_g, TRAES3BF050800250CFD_g, TRAES3BF050900090CFD_g, TRAES3BF051600040CFD_g, TRAES3BF053000020CFD_g, TRAES3BF054300010CFD_g, TRAES3BF054300040CFD_g, TRAES3BF054400020CFD_g, TRAES3BF055400020CFD_g, TRAES3BF055900010CFD_g, TRAES3BF057800060CFD_g,
TRAES3BF060200160CFD_g, TRAES3BF060400040CFD_g, TRAES3BF060400190CFD_g, TRAES3BF061600110CFD_g, TRAES3BF061600170CFD_g, TRAES3BF061700130CFD_g, TRAES3BF062300010CFD_g, TRAES3BF063200050CFD_g, TRAES3BF064200010CFD_g, TRAES3BF064500070CFD_g, TRAES3BF064600010CFD_g, TRAES3BF064800030CFD_g, TRAES3BF064800070CFD_g, TRAES3BF064800210CFD_g, TRAES3BF065400070CFD_g, TRAES3BF065700010CFD_g, TRAES3BF065800030CFD_g, TRAES3BF067100010CFD_TG, TRAES3BF067100060CFD_g, TRAES3BF067800030CFD_g, TRAES3BF067800300CFD_g, TRAES3BF068900060CFD_g, TRAES3BF069100090CFD_g, TRAES3BF069700010CFD_g, TRAES3BF072500050CFD_g,
TRAES3BF073300170CFD_g, TRAES3BF073300180CFD_g, TRAES3BF073600100CFD_g, TRAES3BF074000010CFD_g, TRAES3BF074300110CFD_g, TRAES3BF074800020CFD_g, TRAES3BF075100060CFD_g, TRAES3BF076900010CFD_g, TRAES3BF077100030CFD_g, TRAES3BF077200010CFD_g, TRAES3BF077500030CFD_g, TRAES3BF080100130CFD_g, TRAES3BF081500010CFD_g, TRAES3BF081700020CFD_g, TRAES3BF082400090CFD_g, TRAES3BF082600160CFD_g, TRAES3BF083000070CFD_g, TRAES3BF084600010CFD_g, TRAES3BF085700010CFD_g, TRAES3BF086800070CFD_g, TRAES3BF088400060CFD_g, TRAES3BF088600030CFD_g, TRAES3BF089400060CFD_g, TRAES3BF089900030CFD_g, TRAES3BF090100090CFD_g,
TRAES3BF091000070CFD_g, TRAES3BF091400070CFD_g, TRAES3BF091400110CFD_g, TRAES3BF091500060CFD_g, TRAES3BF092000240CFD_g, TRAES3BF093200010CFD_NCG, TRAES3BF094000060CFD_g, TRAES3BF097700010CFD_g, TRAES3BF097700030CFD_g, TRAES3BF099700010CFD_g, TRAES3BF099900020CFD_g, TRAES3BF102700130CFD_g, TRAES3BF103100040CFD_g, TRAES3BF104900090CFD_g, TRAES3BF107900050CFD_g, TRAES3BF111600230CFD_g, TRAES3BF113200140CFD_g, TRAES3BF118000050CFD_g, TRAES3BF136000050CFD_g, TRAES3BF136000070CFD_g, TRAES3BF140400010CFD_g, TRAES3BF142600020CFD_g, TRAES3BF152900040CFD_g, TRAES3BF154700030CFD_g, TRAES3BF156100010CFD_g,
TRAES3BF156100030CFD_g, TRAES3BF156400060CFD_g, TRAES3BF168100040CFD_g, TRAES3BF171700060CFD_g, TRAES3BF175800010CFD_g, TRAES3BF178200080CFD_g, TRAES3BF178700020CFD_g, TRAES3BF201400020CFD_g, TRAES3BF201400030CFD_g, TRAES3BF267200020CFD_g, TRAES3BF267200030CFD_g, TRAES3BF267500080CFD_g, TRAES3BF272900010CFD_g, TRAES3BF273300030CFD_g, TRAES3BF274200060CFD_g, TRAES3BF277700010CFD_g, TRAES3BF279000150CFD_g, Traes_1AL_018165ED5, Traes_1AL_06FED2723, Traes_1AL_070BDE975, Traes_1AL_1A9B5A1C2, Traes_1AL_21556BB18, Traes_1AL_258E7F2A3, Traes_1AL_258EC659D, Traes_1AL_2D33A18FA,
Traes_1AL_2EA7AE362, Traes_1AL_2F5AF1454, Traes_1AL_32AC149F6, Traes_1AL_3CBB9BB6E, Traes_1AL_41717830F, Traes_1AL_46F40DCDD, Traes_1AL_50A92A79C, Traes_1AL_55440EF31, Traes_1AL_59800A13E, Traes_1AL_5E2C30B46, Traes_1AL_638691536, Traes_1AL_657856E06, Traes_1AL_68ED2185B, Traes_1AL_6FCE87A3B, Traes_1AL_738358449, Traes_1AL_78178EEB7, Traes_1AL_7949994C7, Traes_1AL_8469289D7, Traes_1AL_867D84BF3, Traes_1AL_890B2C9EB, Traes_1AL_8A88BD4BC, Traes_1AL_8C2CB0DE9, Traes_1AL_8DAD49AC3, Traes_1AL_8E93B1B19, Traes_1AL_8F917ED50,
Traes_1AL_90811EA51, Traes_1AL_994D1C909, Traes_1AL_9CF44F05F, Traes_1AL_9D6B86169, Traes_1AL_9F7BACB04, Traes_1AL_A66798759, Traes_1AL_ADC801BEB, Traes_1AL_B691CBF6F, Traes_1AL_BEFAA871B, Traes_1AL_C1C15BCEC, Traes_1AL_C1EF04361, Traes_1AL_CD627FE88, Traes_1AL_D06B0BF4E, Traes_1AL_E00BF49A8, Traes_1AL_E1701918C, Traes_1AL_EF6194976, Traes_1AL_F095B3F89, Traes_1AL_F1BBE97D5, Traes_1AL_F245CC03B, Traes_1AL_F2722AEAA, Traes_1AL_F2E148E42, Traes_1AL_F45DFE925, Traes_1AL_F6A19E672, Traes_1AL_FC988EA8C, Traes_1AS_1103A0C30,
Traes_1AS_1C10F23F2, Traes_1AS_22266C808, Traes_1AS_251E1B39F, Traes_1AS_35E2ECF57, Traes_1AS_4332C375D, Traes_1AS_48275B0D9, Traes_1AS_488596E82, Traes_1AS_4A9E433A7, Traes_1AS_4BB379513, Traes_1AS_5007D75E3, Traes_1AS_6328FD27D, Traes_1AS_6AA4114A2, Traes_1AS_6DFAC5425, Traes_1AS_787535721, Traes_1AS_789A7BFEF, Traes_1AS_8744257A7, Traes_1AS_8BC3AE1A8, Traes_1AS_8DB13D926, Traes_1AS_93F262E7F, Traes_1AS_965429A92, Traes_1AS_AB51FE600, Traes_1AS_B6497B06B, Traes_1AS_BE075B8C6, Traes_1AS_C4DE5BC65, Traes_1AS_E83292840,
Traes_1AS_F61634997, Traes_1BL_0577438E2, Traes_1BL_07B8BFA42, Traes_1BL_0A996D4A2, Traes_1BL_0B0EFC87C, Traes_1BL_1659967FA, Traes_1BL_17A04D624, Traes_1BL_1939C6883, Traes_1BL_1B16D7F86, Traes_1BL_2426A1F42, Traes_1BL_3E662FC82, Traes_1BL_405FE0DBA, Traes_1BL_4072331B5, Traes_1BL_432BBE427, Traes_1BL_44CA59DC9, Traes_1BL_4B39056D7, Traes_1BL_4BCD4566B, Traes_1BL_4FE03D7B0, Traes_1BL_5059FD5F8, Traes_1BL_514DCE760, Traes_1BL_569B2BCB0, Traes_1BL_59A688795, Traes_1BL_5AEE95D4C, Traes_1BL_5E6348229, Traes_1BL_5F5FD0364,
Traes_1BL_64564A6D8, Traes_1BL_65789BC98, Traes_1BL_681629423, Traes_1BL_6B9E617F7, Traes_1BL_6F4AB886C, Traes_1BL_70D3FC76B, Traes_1BL_765AD8211, Traes_1BL_765F3D581, Traes_1BL_7DB957BCB, Traes_1BL_8C045AB78, Traes_1BL_8FABA743F, Traes_1BL_96C6A1112, Traes_1BL_A284F4B3C, Traes_1BL_A691CB10B, Traes_1BL_B2EEA7CF7, Traes_1BL_B7318A659, Traes_1BL_C574F2491, Traes_1BL_CCA6E16B1, Traes_1BL_D20749C1D, Traes_1BL_D964D1659, Traes_1BL_DF66FC4FE, Traes_1BL_E3A8A2AFA, Traes_1BL_EE6E6B808, Traes_1BL_FB9F64F641, Traes_1BL_FCB7413C8,
Traes_1BL_FCD240170, Traes_1BS_01E501596, Traes_1BS_0336F750F, Traes_1BS_0819E184F, Traes_1BS_0DF6B2DC7, Traes_1BS_12A93E46E, Traes_1BS_170500B8B, Traes_1BS_2B06BFFD4, Traes_1BS_2C909A6C2, Traes_1BS_2D1B88D3C, Traes_1BS_2F40F04FC, Traes_1BS_3FADAD34F, Traes_1BS_5A23A63FA, Traes_1BS_672D28589, Traes_1BS_6892566AE, Traes_1BS_6B1296240, Traes_1BS_716EA1208, Traes_1BS_766B238C2, Traes_1BS_908CB1E3B, Traes_1BS_A6CD7F6E9, Traes_1BS_AF17003EB, Traes_1BS_B2B5394E5, Traes_1BS_B69C128C2, Traes_1BS_B99F5983F, Traes_1BS_BEC0ABF3A,
Traes_1BS_C2166CFB6, Traes_1BS_CB79E251D, Traes_1BS_CF1C4F54E, Traes_1BS_D11AB25D6, Traes_1BS_D2EFB1C27, Traes_1BS_DCB303177, Traes_1DL_054D573D8, Traes_1DL_0CE70D337, Traes_1DL_252EE11A7, Traes_1DL_293FC1196, Traes_1DL_31E85CE0E, Traes_1DL_39B0D97A0, Traes_1DL_3D2D44A67, Traes_1DL_43133D37D, Traes_1DL_48CC7D8E0, Traes_1DL_54D602B04, Traes_1DL_587E6E107, Traes_1DL_5F2B1C36A, Traes_1DL_79A3C988D, Traes_1DL_93CDADED2, Traes_1DL_B4003A4A6, Traes_1DL_B6E6AC518, Traes_1DL_B7E76AFE6, Traes_1DL_BC29C5E28, Traes_1DL_BC29C5E281,
Traes_1DL_BDDF1198A, Traes_1DL_BFD641AD9, Traes_1DL_D5512C9E1, Traes_1DL_D5F3DA85C, Traes_1DL_D9AEE2EFC, Traes_1DL_DC7BDE229, Traes_1DL_E7D77536E, Traes_1DL_E9C4B1178, Traes_1DL_EA5779CFA, Traes_1DL_ED7FDC748, Traes_1DL_F5EC0E0B8, Traes_1DS_05BECEA65, Traes_1DS_06B2330A5, Traes_1DS_0E294C477, Traes_1DS_0E91E3E72, Traes_1DS_2D7318549, Traes_1DS_5852D4AB6, Traes_1DS_6F2879364, Traes_1DS_826841555, Traes_1DS_864DC5062, Traes_1DS_8C0C4C146, Traes_1DS_8F418C87C, Traes_1DS_91D14CD7B, Traes_1DS_997E6A4A9, Traes_1DS_AFF2A1D09,
Traes_1DS_B1B88D99E, Traes_1DS_B82ABFDD8, Traes_1DS_D2817D6A3, Traes_1DS_E21950AD6, Traes_1DS_F2201D794, Traes_1DS_F22B9B74C, Traes_2AL_09333829B, Traes_2AL_0AF914F40, Traes_2AL_0B490D7DD, Traes_2AL_0E56AC3BF, Traes_2AL_165C9F211, Traes_2AL_1DC03057C, Traes_2AL_2469A32A8, Traes_2AL_26065F906, Traes_2AL_2FA18FD61, Traes_2AL_3D7807781, Traes_2AL_3FB37A3E7, Traes_2AL_43496C3C5, Traes_2AL_43E7E5FD1, Traes_2AL_449464798, Traes_2AL_4A973896C, Traes_2AL_4DCD06BE9, Traes_2AL_510845650, Traes_2AL_510FE3192, Traes_2AL_57DBE964F,
Traes_2AL_586D38EC1, Traes_2AL_61DB03334, Traes_2AL_6299E073E, Traes_2AL_667EB02B9, Traes_2AL_728CADFD3, Traes_2AL_742AA9C87, Traes_2AL_777D7DFBF, Traes_2AL_7DEC7CADF1, Traes_2AL_81CAF6C30, Traes_2AL_8E2DFA6BB, Traes_2AL_8EA6675B7, Traes_2AL_8FAB8A695, Traes_2AL_947B9F28E, Traes_2AL_9D716D8A9, Traes_2AL_9E68ABA72, Traes_2AL_AAD8D4641, Traes_2AL_B58ED6E9C, Traes_2AL_BF9513FBB, Traes_2AL_C2979B0C3, Traes_2AL_C491B7BFF, Traes_2AL_C9C97E786, Traes_2AL_CF892CFC2, Traes_2AL_D1A266D6F, Traes_2AL_E075D5609, Traes_2AL_E0AC9DBC7,
Traes_2AL_E4311E0BD, Traes_2AL_EE6E10222, Traes_2AL_EE7CA0809, Traes_2AL_FC063DCDD, Traes_2AL_FCC39ED2D, Traes_2AL_FE47D9C86, Traes_2AS_080A9937C1, Traes_2AS_163C67BA9, Traes_2AS_1ECC1BEDE, Traes_2AS_2077AC184, Traes_2AS_25AACE7BC, Traes_2AS_2F1DE0414, Traes_2AS_32BC175FD, Traes_2AS_3ADE97AEF, Traes_2AS_3C07CDE9E, Traes_2AS_409CAEDB6, Traes_2AS_4195EE5F5, Traes_2AS_457604359, Traes_2AS_546889B59, Traes_2AS_623A1D972, Traes_2AS_786CFD895, Traes_2AS_87EF37490, Traes_2AS_8D7326365, Traes_2AS_8E21314B5, Traes_2AS_925859C0B,
Traes_2AS_960C7E44E, Traes_2AS_ADA59BD4F, Traes_2AS_B86EFFF66, Traes_2AS_C4D4763D6, Traes_2AS_C7FDEDE27, Traes_2AS_D917848B7, Traes_2AS_E1BC5FF2C, Traes_2AS_E5AB3458C, Traes_2AS_EDB52A1EB, Traes_2AS_EE0415127, Traes_2BL_0091761AD, Traes_2BL_046FEFBA8, Traes_2BL_0577438E2, Traes_2BL_0A67EDAC4, Traes_2BL_0B0A027E0, Traes_2BL_0B80B3876, Traes_2BL_0CCE42A38, Traes_2BL_1A433BFF1, Traes_2BL_1CADFF28C, Traes_2BL_1CB58DAF4, Traes_2BL_21BEB1963, Traes_2BL_30050032B, Traes_2BL_31D9B7363, Traes_2BL_3237AA694, Traes_2BL_339C6874F,
Traes_2BL_33C25D222, Traes_2BL_35E5FE202, Traes_2BL_3B40ADBC3, Traes_2BL_4DE8A07B7, Traes_2BL_4FE92813B, Traes_2BL_4FE92813B1, Traes_2BL_527BCC19A, Traes_2BL_527BCC19A1, Traes_2BL_52F8DB0D8, Traes_2BL_582B3F993, Traes_2BL_5B0460EA4, Traes_2BL_5CE2B0A2D, Traes_2BL_5E8988E69, Traes_2BL_60B4F6818, Traes_2BL_621DAFE84, Traes_2BL_6C85EA1BA, Traes_2BL_794F8A7AF, Traes_2BL_7CE11ABB5, Traes_2BL_7DC36F5EB, Traes_2BL_7F9F8D481, Traes_2BL_8BA41BEEA, Traes_2BL_8C7287250, Traes_2BL_8E652062B, Traes_2BL_95A607378, Traes_2BL_9BCD16B29,
Traes_2BL_A07D9713D, Traes_2BL_A36519520, Traes_2BL_A387381AB, Traes_2BL_A50C37710, Traes_2BL_A6BE13EEF, Traes_2BL_A82C980C0, Traes_2BL_A94143EB8, Traes_2BL_A94143EB81, Traes_2BL_AA16074D71, Traes_2BL_AAAF038F3, Traes_2BL_ADA4918F5, Traes_2BL_B09F6D195, Traes_2BL_B472DE767, Traes_2BL_B614F03D1, Traes_2BL_C2539898E, Traes_2BL_C55F59F6A, Traes_2BL_C56E426AC, Traes_2BL_C81906977, Traes_2BL_D1CFC6332, Traes_2BL_D4E0B8FE11, Traes_2BL_D8A704DEC, Traes_2BL_DB7F83A6A, Traes_2BL_DDE4916E6, Traes_2BL_EC0FF1ACA, Traes_2BL_F22336B90,
Traes_2BL_F442E87DD, Traes_2BS_00566A85C, Traes_2BS_046E98640, Traes_2BS_080E947B7, Traes_2BS_0DA80E77D, Traes_2BS_0EFF0AF82, Traes_2BS_123C8B510, Traes_2BS_13520D45B, Traes_2BS_1AC0B9321, Traes_2BS_240BD5630, Traes_2BS_2CA9DB5DE, Traes_2BS_3212EB7DF, Traes_2BS_3518F803C, Traes_2BS_4600D4B54, Traes_2BS_480F818C8, Traes_2BS_50BE66985, Traes_2BS_528EBCA62, Traes_2BS_584CC2068, Traes_2BS_6A66DB243, Traes_2BS_6FCBB31C9, Traes_2BS_74C85C8A4, Traes_2BS_7CBF55D5C, Traes_2BS_823DC8649, Traes_2BS_887000FA8, Traes_2BS_98CE44820,
Traes_2BS_9A6251B43, Traes_2BS_9AA576EB4, Traes_2BS_ADDECA43A, Traes_2BS_AF8E6B27A, Traes_2BS_B047E604A, Traes_2BS_B3A88F254, Traes_2BS_B7485FFCE, Traes_2BS_BD243EA04, Traes_2BS_CC59381B1, Traes_2BS_D852B503C, Traes_2BS_D8EC76A3B, Traes_2BS_DCE964DEC, Traes_2BS_DDCEEE1DE, Traes_2BS_E5560133F, Traes_2BS_E70DEEEF7, Traes_2BS_EB80B2584, Traes_2BS_F23D9EA93, Traes_2BS_F25018815, Traes_2BS_F44F5478A, Traes_2BS_F6A5E8996, Traes_2BS_F9F811144, Traes_2BS_FD01C1351, Traes_2BS_FEBB2BA1A, Traes_2DL_0367084B6, Traes_2DL_05FBEBAAD,
Traes_2DL_12A2889E7, Traes_2DL_12A2C7A7A, Traes_2DL_14E458B97, Traes_2DL_1751C5EF1, Traes_2DL_24AC58D40, Traes_2DL_330051E53, Traes_2DL_330051E531, Traes_2DL_33C671012, Traes_2DL_415DED284, Traes_2DL_47E007976, Traes_2DL_55E36F1FC, Traes_2DL_57DC25797, Traes_2DL_5A0300CE0, Traes_2DL_602829267, Traes_2DL_60E6F924A, Traes_2DL_63B4458BF, Traes_2DL_65E988BB2, Traes_2DL_6A6428FF3, Traes_2DL_6D27A5C11, Traes_2DL_7B858F797, Traes_2DL_83168C1E0, Traes_2DL_84143EBB3, Traes_2DL_873EA2131, Traes_2DL_8DC66AF84, Traes_2DL_97CB6C42F,
Traes_2DL_9F8AC7245, Traes_2DL_A0DE521A9, Traes_2DL_A87320584, Traes_2DL_B8483F711, Traes_2DL_CB8CF6C8F, Traes_2DL_CF8D26731, Traes_2DL_F114B3730, Traes_2DL_F772B02AA, Traes_2DS_13A4AFE3A, Traes_2DS_150A8607D, Traes_2DS_16C5A535D, Traes_2DS_26FAA3EC9, Traes_2DS_2AB5A68AF, Traes_2DS_2D035BAFD, Traes_2DS_34D77603B, Traes_2DS_3C528B377, Traes_2DS_3ED3F7AC2, Traes_2DS_41054BBD7, Traes_2DS_470059BC4, Traes_2DS_4925395EC, Traes_2DS_62112BBEF, Traes_2DS_63426A89F, Traes_2DS_7631E4FD0, Traes_2DS_7B3742DAC1, Traes_2DS_A2F0F9DEB,
Traes_2DS_AC885F2A7, Traes_2DS_B5B10C911, Traes_2DS_BCA5E00B5, Traes_2DS_C2CFC5948, Traes_2DS_D601E9487, Traes_2DS_DDD657D66, Traes_2DS_F9C045292, Traes_2DS_FBA6F9A84, Traes_2DS_FBC3144B1, Traes_2DS_FC99E619D, Traes_2DS_FF9614A8B, Traes_3AL_0B798E361, Traes_3AL_180BA5947, Traes_3AL_3356EA73C, Traes_3AL_482E74F45, Traes_3AL_61285D59D, Traes_3AL_762B834F8, Traes_3AL_7ED64D0AF, Traes_3AL_870ED1951, Traes_3AL_8851420D2, Traes_3AL_CEB3C39C0, Traes_3AL_E8C6D2761, Traes_3AL_FC5D07ABB, Traes_3AL_FE735DFE9, Traes_3AS_0375B118B,
Traes_3AS_360046B1D, Traes_3AS_3FD5C992D, Traes_3AS_43073F74C, Traes_3AS_541E182FC, Traes_3AS_584D7F5B5, Traes_3AS_639F4A8B2, Traes_3AS_66C6C06AE, Traes_3AS_68240596D, Traes_3AS_892E3D3D2, Traes_3AS_8FA332E541, Traes_3AS_BF0DE4B3D, Traes_3AS_F3442A448, Traes_3AS_FFA6E84DD, Traes_3B_1396EA938, Traes_3B_19E47A9BE, Traes_3B_47964F02E, Traes_3B_66E6F37E0, Traes_3B_7751E8867, Traes_3B_7A063CFC2, Traes_3B_7CB7CF2F4, Traes_3B_90B765701, Traes_3B_BB066B761, Traes_3B_D6938FD32, Traes_3B_F1706138E, Traes_3B_F7C312D9C,
Traes_3DL_16CFC20F9, Traes_3DL_198AFBF3F, Traes_3DL_19DD13245, Traes_3DL_1C2FA0333, Traes_3DL_1EF551F7F, Traes_3DL_25E1DC532, Traes_3DL_365F92C64, Traes_3DL_380A50B32, Traes_3DL_3B0B2CC1F, Traes_3DL_3B1612F72, Traes_3DL_46648C68A, Traes_3DL_4B8AB34A9, Traes_3DL_4E6EA6F5B, Traes_3DL_559FF19FE, Traes_3DL_5C0BC5611, Traes_3DL_703CAFA23, Traes_3DL_85AC242CB, Traes_3DL_906E604E3, Traes_3DL_9B46EAC82, Traes_3DL_AD693159D, Traes_3DL_B979E7F33, Traes_3DL_C36A2D979, Traes_3DL_C3A65FD6A, Traes_3DL_D033F3219, Traes_3DL_D98A1BBBC

Regulon: Traes_5DS_6E33F5034 targets
